Transferases: transferring sulfur-containing groups (EC 2.8) in the metabolic network rhea_HALSA of Halobacterium salinarum (strain ATCC 700922 / JCM 11081 / NRC-1) (Halobacterium halobium)

- lipoyl synthase: 2 oxidized [2Fe-2S]-[ferredoxin] + [[Fe-S] cluster scaffold protein carrying a second [4Fe-4S](2+) cluster] + N(6)-octanoyl-L-lysyl-[protein] + 2 S-adenosyl-L-methionine <=> 2 reduced [2Fe-2S]-[ferredoxin] + N(6)-[(R)-dihydrolipoyl]-L-lysyl-[protein] + [[Fe-S] cluster scaffold protein] + 2 5'-deoxyadenosine + 2 hydrogen sulfide + 4 Fe(3+) + 2 L-methionine [generic compartment 1]. Genes: lipA. EC 2.8.1.8
- tRNA uracil 4-sulfurtransferase: 2 oxidized [2Fe-2S]-[ferredoxin] + [ThiI sulfur-carrier protein]-L-cysteine + a 4-thiouridine in tRNA + diphosphate + AMP <=> 2 reduced [2Fe-2S]-[ferredoxin] + [ThiI sulfur-carrier protein]-S-sulfanyl-L-cysteine + a uridine in tRNA + ATP [generic compartment 1]. Genes: VNG_RS05070. EC 2.8.1.4
- cysteine desulfurase: (sulfur carrier)-SH + L-alanine <=> (sulfur carrier)-H + L-cysteine [generic compartment 1]. Genes: VNG_RS09655. EC 2.8.1.7
